DNA replication in Methanoculleus bourgensis MS2

Class: Genetic information processing. Proteins placed by automatic annotation (unreviewed entries).

Member: ribonucleoside-diphosphate reductase (EC 1.17.4.1). Genes: nrdA (BN140_0266, I7J790)
  a 2'-deoxyribonucleoside 5'-diphosphate + [thioredoxin]-disulfide + H2O = a ribonucleoside 5'-diphosphate + [thioredoxin]-dithiol [RHEA:23252]
